C21-steroid hormone metabolism in Neomonachus schauinslandi

Class: Lipid metabolism. Proteins placed by automatic annotation (unreviewed entries).

Member: cholesterol monooxygenase (side-chain-cleaving) (EC 1.14.15.6). Genes: LOC110583983 (A0A2Y9HDI4)
  6 reduced [adrenodoxin] + cholesterol + 3 O2 + 6 H(+) = 4-methylpentanal + pregnenolone + 6 oxidized [adrenodoxin] + 4 H2O [RHEA:35739]
  (20R,22R)-20,22-dihydroxycholesterol + 2 reduced [adrenodoxin] + O2 + 2 H(+) = 4-methylpentanal + pregnenolone + 2 oxidized [adrenodoxin] + 2 H2O [RHEA:34343]
  2 reduced [adrenodoxin] + cholesterol + O2 + 2 H(+) = (22R)-hydroxycholesterol + 2 oxidized [adrenodoxin] + H2O [RHEA:34335]
